Malonyl-CoA biosynthesis in Flavobacterium oncorhynchi

Class: Lipid metabolism. Proteins placed by automatic annotation (unreviewed entries).

Sub-pathway: malonyl-CoA from acetyl-CoA
Step 1 of 1: biotin carboxylase (EC 6.3.4.14). Genes: B0A75_11165 (A0A226I0L3)
  N(6)-biotinyl-L-lysyl-[protein] + hydrogencarbonate + ATP = N(6)-carboxybiotinyl-L-lysyl-[protein] + ADP + phosphate + H(+) [RHEA:13501]
Step 1 of 1: acetyl-CoA carboxytransferase (EC 2.1.3.15). Genes: accA (B0A75_10395, A0A226I0C8), accD (B0A75_01625, A0A226IBK2)
  N(6)-carboxybiotinyl-L-lysyl-[protein] + acetyl-CoA = N(6)-biotinyl-L-lysyl-[protein] + malonyl-CoA [RHEA:54728]
